NADH dehydrogenase in Persicimonas caeni YN101

Genome GCF_007993775.1 (Myxococcota); 14 of 15 orthologous groups present.

- NuoB, NADH:ubiquinone oxidoreductase 20 kD subunit (chain B) or related Fe-S oxidoreductase (COG0377; EC 7.1.1.2): FRD00_RS25795 (WP_141200478.1, 182 aa)
- NuoD, NADH:ubiquinone oxidoreductase 49 kD subunit (chain D) (COG0649; EC 7.1.1.2): FRD00_RS25785 (WP_141200476.1, 408 aa)
- NuoK, NADH:ubiquinone oxidoreductase subunit 11 or 4L (chain K) (COG0713; EC 7.1.1.2): FRD00_RS00125 (WP_141195699.1, 103 aa)
- NuoA, NADH:ubiquinone oxidoreductase subunit 3 (chain A) (COG0838; EC 7.1.1.2): FRD00_RS25800 (WP_141200479.1, 125 aa)
- NuoJ, NADH:ubiquinone oxidoreductase subunit 6 (chain J) (COG0839; EC 7.1.1.2): FRD00_RS00130 (WP_141195700.1, 274 aa)
- NuoC, NADH:ubiquinone oxidoreductase 27 kD subunit (chain C) (COG0852; EC 7.1.1.2): FRD00_RS25790 (WP_141200477.1, 183 aa)
- NuoH, NADH:ubiquinone oxidoreductase subunit 1 (chain H) (COG1005; EC 7.1.1.2): FRD00_RS25775 (WP_141200474.1, 379 aa)
- NuoN, NADH:ubiquinone oxidoreductase subunit 2 (chain N) (COG1007; EC 7.1.1.2): FRD00_RS00110 (WP_141195696.1, 549 aa)
- NuoM, NADH:ubiquinone oxidoreductase subunit 4 (chain M) (COG1008; EC 7.1.1.2): FRD00_RS00115 (WP_141195697.1, 601 aa)
- NuoL, Membrane H+-translocase/NADH:ubiquinone oxidoreductase subunit 5 (chain L)/Multisubunit Na+/H+ antiporter, MnhA subunit (COG1009; EC 7.1.1.2): FRD00_RS00120 (WP_141195698.1, 709 aa), FRD00_RS20520 (WP_141199501.1, 940 aa)
- NuoG, NADH dehydrogenase/NADH:ubiquinone oxidoreductase 75 kD subunit (chain G) (COG1034; EC 7.1.1.2): FRD00_RS25780 (WP_141200475.1, 564 aa)
- NuoI, Formate hydrogenlyase subunit 6/NADH:ubiquinone oxidoreductase 23 kD subunit (chain I) (COG1143; EC 7.1.1.2): FRD00_RS25770 (WP_141200473.1, 179 aa)
- NuoF, NADH:ubiquinone oxidoreductase, NADH-binding 51 kD subunit (chain F) (COG1894; EC 7.1.1.2): FRD00_RS00135 (WP_141195701.1, 433 aa)
- NuoE, NADH:ubiquinone oxidoreductase 24 kD subunit (chain E) (COG1905; EC 7.1.1.2): FRD00_RS00140 (WP_141195702.1, 175 aa)
Not found in this genome: NDUFA12 (COG3761)
